Organism: Shewanella violacea DSS12. Proteins placed by automatic annotation (unreviewed entries).

Sub-pathway: acetoacetate from (S)-3-hydroxy-3-methylglutaryl-CoA
Step 1 of 1: hydroxymethylglutaryl-CoA lyase (EC 4.1.3.4). Genes: mvaB (SVI_1276, D4ZHU8)
  (3S)-3-hydroxy-3-methylglutaryl-CoA = acetoacetate + acetyl-CoA [RHEA:24404]

Pathway: (S)-3-hydroxy-3-methylglutaryl-CoA degradation (metabolic intermediate metabolism) in Shewanella violacea DSS12.
